A KEGG organism pathway
Organism: Yersinia canariae (Prokaryotes > Bacteria > Enterobacteria > Yersinia)
Projected from a reference pathway through KEGG orthologs, so not all of it need apply to this organism.
Only part of this genome's gene assignments is listed here.

[Reaction sequence 1]
Step 1: L-Arginine => N2-Succinyl-L-arginine. Succinyl-CoA + L-Arginine <=> CoA + N2-Succinyl-L-arginine (R00832, EC 2.3.1.109). Catalysed by arginine N-succinyltransferase: astA (F0T03_12355).
Step 2: N2-Succinyl-L-arginine => N2-Succinyl-L-ornithine. N2-Succinyl-L-arginine + 2 H2O <=> N2-Succinyl-L-ornithine + CO2 + 2 Ammonia (R04189, EC 3.5.3.23). Catalysed by succinylarginine dihydrolase: astB (F0T03_12345).
Step 3: N2-Succinyl-L-ornithine => N-Succinyl-L-glutamate 5-semialdehyde. N2-Succinyl-L-ornithine + 2-Oxoglutarate <=> N-Succinyl-L-glutamate 5-semialdehyde + L-Glutamate (R04217, EC 2.6.1.81). Catalysed by succinylornithine aminotransferase: F0T03_12360.
Step 4: N-Succinyl-L-glutamate 5-semialdehyde => N-Succinyl-L-glutamate. N-Succinyl-L-glutamate 5-semialdehyde + NAD+ + H2O <=> N-Succinyl-L-glutamate + NADH + H+ (R05049, EC 1.2.1.71). Catalysed by succinylglutamic semialdehyde dehydrogenase: astD (F0T03_12350).
Step 5: N-Succinyl-L-glutamate => L-Glutamate. N-Succinyl-L-glutamate + H2O <=> L-Glutamate + Succinate (R00411, EC 3.5.1.96). Catalysed by succinylglutamate desuccinylase: astE (F0T03_12340).

[Reaction sequence 2 (genes listed for only part of it)]
Step 1: L-Glutamate => L-Glutamyl 5-phosphate. ATP + L-Glutamate <=> ADP + L-Glutamyl 5-phosphate (R00239, EC 2.7.2.11). Catalysed by glutamate 5-kinase: proB (F0T03_16610).
Step 2: L-Glutamyl 5-phosphate => L-Glutamate 5-semialdehyde. L-Glutamate 5-semialdehyde + Orthophosphate + NADP+ <=> L-Glutamyl 5-phosphate + NADPH + H+ (R03313, EC 1.2.1.41). Catalysed by glutamate-5-semialdehyde dehydrogenase: proA (F0T03_16605).
Step 3: L-Glutamate 5-semialdehyde <=> (S)-1-Pyrroline-5-carboxylate. L-Glutamate 5-semialdehyde <=> (S)-1-Pyrroline-5-carboxylate + H2O (R03314). Non-enzymatic.
Step 4: (S)-1-Pyrroline-5-carboxylate <=> L-Proline. Reaction R01251.

[Reaction sequence 3]
Step 1: L-Proline => (S)-1-Pyrroline-5-carboxylate. L-Proline + Quinone <=> (S)-1-Pyrroline-5-carboxylate + Hydroquinone (R01253, EC 1.5.5.2). Catalysed by RHH-type transcriptional regulator, proline utilization regulon repressor / proline dehydrogenase / delta 1-pyrroline-5-carboxylate dehydrogenase: putA (F0T03_12990).
Step 2: (S)-1-Pyrroline-5-carboxylate <=> L-Glutamate 5-semialdehyde. L-Glutamate 5-semialdehyde <=> (S)-1-Pyrroline-5-carboxylate + H2O (R03314). Non-enzymatic.
Step 3: L-Glutamate 5-semialdehyde => L-Glutamate. L-Glutamate 5-semialdehyde + NADP+ + H2O <=> L-Glutamate + NADPH + H+ (R13148, EC 1.2.1.88). Catalysed by RHH-type transcriptional regulator, proline utilization regulon repressor / proline dehydrogenase / delta 1-pyrroline-5-carboxylate dehydrogenase: putA.

[Reaction sequence 4 (genes listed for only part of it)]
Step 1: L-Arginine => Agmatine. L-Arginine <=> Agmatine + CO2 (R00566, EC 4.1.1.19). Catalysed by arginine decarboxylase: speA (F0T03_17675).
Step 2: Agmatine => Putrescine. Reaction R01157.
Step 3: New starting compound: S-Adenosyl-L-methionine => S-Adenosylmethioninamine. S-Adenosyl-L-methionine + H+ <=> S-Adenosylmethioninamine + CO2 (R00178, EC 4.1.1.50). Catalysed by S-adenosylmethionine decarboxylase: speD (F0T03_04130).
Step 4: S-Adenosylmethioninamine + Putrescine => Spermidine. S-Adenosylmethioninamine + Putrescine <=> 5'-Methylthioadenosine + Spermidine (R01920, EC 2.5.1.16). Catalysed by spermidine synthase: speE (F0T03_04135).

[Further reactions]
- L-Ornithine => Putrescine. L-Ornithine <=> Putrescine + CO2 (R00670, EC 4.1.1.17). Catalysed by ornithine decarboxylase: speF (F0T03_02850), speF (F0T03_17815).
- Agmatine => N-Carbamoylputrescine. Agmatine + H2O <=> N-Carbamoylputrescine + Ammonia (R01416, EC 3.5.3.12). Catalysed by agmatine deiminase: aguA (F0T03_17735).
- N-Carbamoylputrescine => Putrescine. N-Carbamoylputrescine + H2O <=> Putrescine + CO2 + Ammonia (R01152, EC 3.5.1.53). Catalysed by N-carbamoylputrescine amidase: aguB (F0T03_17730).
- Putrescine => N-Acetylputrescine. Acetyl-CoA + Putrescine <=> CoA + N-Acetylputrescine (R01154, EC 2.3.1.57). Catalysed by diamine N-acetyltransferase: speG (F0T03_06070).
- L-Glutamate 5-semialdehyde => L-Glutamate. L-Glutamate 5-semialdehyde + NAD+ + H2O <=> L-Glutamate + NADH + H+ (R00245, EC 1.2.1.88). Catalysed by RHH-type transcriptional regulator, proline utilization regulon repressor / proline dehydrogenase / delta 1-pyrroline-5-carboxylate dehydrogenase: putA.
- (S)-1-Pyrroline-5-carboxylate => L-Glutamate. (S)-1-Pyrroline-5-carboxylate + NAD+ + 2 H2O <=> L-Glutamate + NADH + H+ (R00707, EC 1.2.1.88). Catalysed by RHH-type transcriptional regulator, proline utilization regulon repressor / proline dehydrogenase / delta 1-pyrroline-5-carboxylate dehydrogenase: putA.
- L-4-Hydroxyglutamate semialdehyde => L-erythro-4-Hydroxyglutamate. L-erythro-4-Hydroxyglutamate + NADH + H+ <=> L-4-Hydroxyglutamate semialdehyde + NAD+ + H2O (R05051, EC 1.2.1.88). Catalysed by RHH-type transcriptional regulator, proline utilization regulon repressor / proline dehydrogenase / delta 1-pyrroline-5-carboxylate dehydrogenase: putA.
- L-1-Pyrroline-3-hydroxy-5-carboxylate => L-erythro-4-Hydroxyglutamate. L-1-Pyrroline-3-hydroxy-5-carboxylate + NAD+ + 2 H2O <=> L-erythro-4-Hydroxyglutamate + NADH + H+ (R04444, EC 1.2.1.88). Catalysed by RHH-type transcriptional regulator, proline utilization regulon repressor / proline dehydrogenase / delta 1-pyrroline-5-carboxylate dehydrogenase: putA.
- L-1-Pyrroline-3-hydroxy-5-carboxylate => L-erythro-4-Hydroxyglutamate. L-1-Pyrroline-3-hydroxy-5-carboxylate + NADP+ + 2 H2O <=> L-erythro-4-Hydroxyglutamate + NADPH + H+ (R04445, EC 1.2.1.88). Catalysed by RHH-type transcriptional regulator, proline utilization regulon repressor / proline dehydrogenase / delta 1-pyrroline-5-carboxylate dehydrogenase: putA.
- Peptide => L-Proline. Peptide + H2O <=> L-Proline + Peptide (R00135, EC 3.4.11.5). Catalysed by proline iminopeptidase: pip (F0T03_09595).

This pathway is Arginine and proline metabolism - Yersinia canariae.
KEGG pathway yca00330
Class: Metabolism > Amino acid metabolism

[Modules complete in this genome]
- Proline biosynthesis, glutamate => proline (M00015)
- Arginine succinyltransferase pathway, arginine => glutamate (M00879)
- Proline degradation, proline => glutamate (M00970)
